Lysine biosynthesis in Haloplanus aerogenes JCM 16430

Genome GCF_003856835.1 (Euryarchaeota); 9 of 12 orthologous groups present.

- MetL1, Aspartate kinase (COG0527; EC 2.7.2.4): DU502_RS01080 (WP_121921111.1, 393 aa)
- Asd, Aspartate-semialdehyde dehydrogenase (COG0136; EC 1.2.1.11): DU502_RS08520 (WP_121918957.1, 344 aa)
- DapA, 4-hydroxy-tetrahydrodipicolinate synthase (COG0329; EC 4.3.3.7): DU502_RS09405 (WP_121919123.1, 300 aa), DU502_RS15095 (WP_121921578.1, 302 aa)
- DapB, 4-hydroxy-tetrahydrodipicolinate reductase (COG0289; EC 1.17.1.8): DU502_RS09410 (WP_121919472.1, 240 aa)
- DapD, Tetrahydrodipicolinate N-succinyltransferase (COG2171; EC 2.3.1.117): DU502_RS09415 (WP_121919124.1, 292 aa)
- AbgB, N-acetyldiaminopimelate deacetylase (COG1473; EC 3.5.1.47): DU502_RS11170 (WP_121919433.1, 423 aa)
- DapF, Diaminopimelate epimerase (COG0253; EC 5.1.1.7): DU502_RS09425 (WP_121919126.1, 295 aa)
- LysA, Diaminopimelate decarboxylase (COG0019; EC 4.1.1.20): DU502_RS09420 (WP_121919125.1, 415 aa)
- LysX, LysW-2-aminoadipate ligase (COG0189; EC 6.3.2.43): DU502_RS01270 (WP_121921077.1, 286 aa), DU502_RS14495 (WP_121921466.1, 450 aa), DU502_RS16915 (WP_121921826.1, 287 aa)
Not found in this genome: ARO8 (COG1167), Lys2b (COG3320), Saccharopine reductase (COG1748)
